Folate biosynthesis - Companilactobacillus zhachilii
KEGG pathway lzh00790
Organism: Companilactobacillus zhachilii (Prokaryotes > Bacteria > Bacilli > Companilactobacillus)
Projected from a reference pathway through KEGG orthologs, so not all of it need apply to this organism.
Class: Metabolism > Metabolism of cofactors and vitamins

Reactions
Dihydropteroate => Dihydrofolate. ATP + Dihydropteroate + L-Glutamate <=> ADP + Orthophosphate + Dihydrofolate (R02237, EC 6.3.2.12, 6.3.2.17). Catalysed by dihydrofolate synthase / folylpolyglutamate synthase: D1B17_04800.
Dihydrofolate <=> Tetrahydrofolate. Tetrahydrofolate + NAD+ <=> Dihydrofolate + NADH + H+ (R00936, EC 1.5.1.3). Catalysed by dihydrofolate reductase: D1B17_05765.
Dihydrofolate <=> Tetrahydrofolate. Tetrahydrofolate + NADP+ <=> Dihydrofolate + NADPH + H+ (R00939, EC 1.5.1.3). Catalysed by dihydrofolate reductase: D1B17_05765.
GTP => 2,5-Diamino-6-(5-phospho-D-ribosylamino)pyrimidin-4(3H)-one. GTP + 4 H2O <=> Formate + 2,5-Diamino-6-(5-phospho-D-ribosylamino)pyrimidin-4(3H)-one + 2 Orthophosphate (R00425, EC 3.5.4.25). Catalysed by 3,4-dihydroxy 2-butanone 4-phosphate synthase / GTP cyclohydrolase II: ribA (D1B17_06430).
7,8-Dihydroneopterin 3'-triphosphate => 6-Carboxy-5,6,7,8-tetrahydropterin. 7,8-Dihydroneopterin 3'-triphosphate + H2O <=> 6-Carboxy-5,6,7,8-tetrahydropterin + Acetaldehyde + Triphosphate (R09959, EC 4.1.2.50). Catalysed by 6-pyruvoyltetrahydropterin/6-carboxytetrahydropterin synthase: D1B17_11990.
7,8-Dihydroneopterin 3'-triphosphate => 6-Pyruvoyltetrahydropterin. 7,8-Dihydroneopterin 3'-triphosphate <=> 6-Pyruvoyltetrahydropterin + Triphosphate (R04286, EC 4.2.3.12). Catalysed by 6-pyruvoyltetrahydropterin/6-carboxytetrahydropterin synthase: D1B17_11990.
Dihydrofolate <=> Folate. Dihydrofolate + NAD+ <=> Folate + NADH + H+ (R02235, EC 1.5.1.3). Catalysed by dihydrofolate reductase: D1B17_05765.
Folate => Tetrahydrofolate. Tetrahydrofolate + 2 NAD+ <=> Folate + 2 NADH + 2 H+ (R00937, EC 1.5.1.3). Catalysed by dihydrofolate reductase: D1B17_05765.
Tetrahydrofolate <=> THF-L-glutamate. ATP + Tetrahydrofolate + L-Glutamate <=> ADP + Orthophosphate + THF-L-glutamate (R00942, EC 6.3.2.17). Catalysed by dihydrofolate synthase / folylpolyglutamate synthase: D1B17_04800.
Folate => Tetrahydrofolate. Tetrahydrofolate + 2 NADP+ <=> Folate + 2 NADPH + 2 H+ (R00940, EC 1.5.1.3). Catalysed by dihydrofolate reductase: D1B17_05765.
Dihydrofolate <=> Folate. Dihydrofolate + NADP+ <=> Folate + NADPH + H+ (R02236, EC 1.5.1.3). Catalysed by dihydrofolate reductase: D1B17_05765.
7,8-Dihydrobiopterin => Tetrahydrobiopterin. Tetrahydrobiopterin + NADP+ <=> 7,8-Dihydrobiopterin + NADPH + H+ (R11765, EC 1.5.1.3). Catalysed by dihydrofolate reductase: D1B17_05765.
THF-polyglutamate <=> THF-polyglutamate. ATP + THF-polyglutamate(n) + L-Glutamate <=> ADP + Orthophosphate + THF-polyglutamate(n+1) (R04241, EC 6.3.2.17). Catalysed by dihydrofolate synthase / folylpolyglutamate synthase: D1B17_04800.

Compounds on the reference map, across all species
GTP; Tetrahydrofolate; 5-Phospho-alpha-D-ribose 1-diphosphate; 4-Hydroxybenzoate; Chorismate; Glycolaldehyde; Dihydrobiopterin; Tetrahydrobiopterin; Dihydrofolate; Folate; 4-Aminobenzoate; Sepiapterin; Dihydropteroate; 5,6,7,8-Tetrahydromethanopterin; 6-(Hydroxymethyl)-7,8-dihydropterin; 2,5-Diamino-6-(5-phospho-D-ribosylamino)pyrimidin-4(3H)-one; Pyrimidodiazepine; 7,8-Dihydrobiopterin; THF-polyglutamate; 6-Pyruvoyltetrahydropterin; 6-Lactoyl-5,6,7,8-tetrahydropterin; 6-Hydroxymethyl-7,8-dihydropterin diphosphate; 7,8-Dihydroneopterin; 7,8-Dihydroneopterin 3'-triphosphate; Formamidopyrimidine nucleoside triphosphate; 2,5-Diaminopyrimidine nucleoside triphosphate; Molybdopterin; Dihydroneopterin phosphate; Neopterin; 7,8-Dihydromethanopterin; 2,5-Diamino-6-(5'-triphosphoryl-3',4'-trihydroxy-2'-oxopentyl)-amino-4-oxopyrimidine; Biopterin; THF-L-glutamate; 4-Amino-4-deoxychorismate; 4a-Hydroxytetrahydrobiopterin; 7-Cyano-7-carbaguanine; 7-Aminomethyl-7-carbaguanine; Molybdoenzyme molybdenum cofactor; Precursor Z; Tetrahydrosarcinapterin; Adenylated molybdopterin; Guanylyl molybdenum cofactor; 6-Carboxy-5,6,7,8-tetrahydropterin; 7-Carboxy-7-carbaguanine; L-threo-Tetrahydrobiopterin; 4-(beta-D-Ribofuranosyl)aniline 5'-phosphate; N-[(7,8-Dihydropterin-6-yl)methyl]-4-(beta-D-ribofuranosyl)aniline 5'-phosphate; 7,8-Dihydroneopterin 2'-phosphate; 7,8-Dihydroneopterin 2',3'-cyclic phosphate; 5,6,7,8-Tetrahydromonapterin; 7,8-Dihydromonapterin; 7,8-Dihydroxanthopterin; 7,8-Dihydromonapterin 3'-triphosphate; 4-(beta-D-Ribofuranosyl)phenol 5'-phosphate; (8S)-3',8-Cyclo-7,8-dihydroguanosine 5'-triphosphate; Cytidylyl molybdenum cofactor; Thio-molybdenum cofactor; 6-(1'-Hydroxy-2'-oxopropyl)-tetrahydropterin

Related pathways
Purine metabolism; Benzoate degradation; Phenylalanine, tyrosine and tryptophan biosynthesis; One carbon pool by folate; Methane metabolism
